A KEGG organism pathway
Organism: Mesorhizobium amorphae (Prokaryotes > Bacteria > Alphaproteobacteria > Mesorhizobium)
Projected from a reference pathway through KEGG orthologs, so not all of it need apply to this organism.

Reactions:
* L-Glutamate => L-Glutamyl 5-phosphate. ATP + L-Glutamate <=> ADP + L-Glutamyl 5-phosphate (R00239, EC 2.7.2.11). Catalysed by glutamate 5-kinase: A6B35_02350.
* L-Glutamyl 5-phosphate => L-Glutamate 5-semialdehyde. L-Glutamate 5-semialdehyde + Orthophosphate + NADP+ <=> L-Glutamyl 5-phosphate + NADPH + H+ (R03313, EC 1.2.1.41). Catalysed by glutamate-5-semialdehyde dehydrogenase: proA (A6B35_02335).

This pathway is Carbapenem biosynthesis - Mesorhizobium amorphae.
KEGG pathway mamo00332
Class: Metabolism > Biosynthesis of other secondary metabolites
